Ribosome - Salegentibacter mishustinae
KEGG pathway smis03010
Organism: Salegentibacter mishustinae (Prokaryotes > Bacteria > Bacteroidota > Salegentibacter)
Derived from the reference map by orthology, which does not show that the pathway is active here.
Class: Genetic Information Processing > Translation

Genes
LDL76_00105: 16S ribosomal RNA [K01977]
LDL76_07390: 16S ribosomal RNA [K01977]
LDL76_12290: 16S ribosomal RNA [K01977]
LDL76_00090: 23S ribosomal RNA [K01980]
LDL76_07405: 23S ribosomal RNA [K01980]
LDL76_12305: 23S ribosomal RNA [K01980]
rrf (LDL76_00085): 5S ribosomal RNA [K01985]
rrf (LDL76_07410): 5S ribosomal RNA [K01985]
rrf (LDL76_12310): 5S ribosomal RNA [K01985]
rpsA (LDL76_11935): 30S ribosomal protein S1 [K02945]
rpsB (LDL76_06840): 30S ribosomal protein S2 [K02967]
rpsC (LDL76_02540): 30S ribosomal protein S3 [K02982]
rpsD (LDL76_02445): 30S ribosomal protein S4 [K02986]
rpsE (LDL76_02485): 30S ribosomal protein S5 [K02988]
rpsF (LDL76_12940): 30S ribosomal protein S6 [K02990]
rpsG (LDL76_02585): 30S ribosomal protein S7 [K02992]
rpsH (LDL76_02500): 30S ribosomal protein S8 [K02994]
rpsI (LDL76_06845): 30S ribosomal protein S9 [K02996]
rpsJ (LDL76_02575): 30S ribosomal protein S10 [K02946]
rpsK (LDL76_02450): 30S ribosomal protein S11 [K02948]
rpsL (LDL76_02590): 30S ribosomal protein S12 [K02950]
rpsM (LDL76_02455): 30S ribosomal protein S13 [K02952]
rpsN (LDL76_02505): 30S ribosomal protein S14 [K02954]
rpsO (LDL76_09060): 30S ribosomal protein S15 [K02956]
LDL76_07005: 30S ribosomal protein S16 [K02959]
rpsQ (LDL76_02525): 30S ribosomal protein S17 [K02961]
rpsR (LDL76_12945): 30S ribosomal protein S18 [K02963]
rpsS (LDL76_02550): 30S ribosomal protein S19 [K02965]
rpsT (LDL76_10290): 30S ribosomal protein S20 [K02968]
rpsU (LDL76_01575): 30S ribosomal protein S21 [K02970]
LDL76_10645: 30S ribosomal protein THX [K19033]
rplA (LDL76_01515): 50S ribosomal protein L1 [K02863]
rplB (LDL76_02555): 50S ribosomal protein L2 [K02886]
rplC (LDL76_02570): 50S ribosomal protein L3 [K02906]
rplD (LDL76_02565): 50S ribosomal protein L4 [K02926]
rplE (LDL76_02510): 50S ribosomal protein L5 [K02931]
rplF (LDL76_02495): 50S ribosomal protein L6 [K02933]
rplI (LDL76_12950): 50S ribosomal protein L9 [K02939]
rplJ (LDL76_01510): 50S ribosomal protein L10 [K02864]
rplK (LDL76_01520): 50S ribosomal protein L11 [K02867]
rplL (LDL76_01505): 50S ribosomal protein L7/L12 [K02935]
rplM (LDL76_06850): 50S ribosomal protein L13 [K02871]
rplN (LDL76_02520): 50S ribosomal protein L14 [K02874]
rplO (LDL76_02475): 50S ribosomal protein L15 [K02876]
rplP (LDL76_02535): 50S ribosomal protein L16 [K02878]
rplQ (LDL76_02435): 50S ribosomal protein L17 [K02879]
rplR (LDL76_02490): 50S ribosomal protein L18 [K02881]
rplS (LDL76_00060): 50S ribosomal protein L19 [K02884]
rplT (LDL76_00125): 50S ribosomal protein L20 [K02887]
rplU (LDL76_03840): 50S ribosomal protein L21 [K02888]
rplV (LDL76_02545): 50S ribosomal protein L22 [K02890]
rplW (LDL76_02560): 50S ribosomal protein L23 [K02892]
rplX (LDL76_02515): 50S ribosomal protein L24 [K02895]
LDL76_04225: 50S ribosomal protein L25/general stress protein Ctc [K02897]
rpmA (LDL76_03835): 50S ribosomal protein L27 [K02899]
rpmB (LDL76_11020): 50S ribosomal protein L28 [K02902]
rpmC (LDL76_02530): 50S ribosomal protein L29 [K02904]
rpmD (LDL76_02480): 50S ribosomal protein L30 [K02907]
LDL76_11800: type B 50S ribosomal protein L31 [K02909]
rpmF (LDL76_05460): 50S ribosomal protein L32 [K02911]
rpmG (LDL76_11025): 50S ribosomal protein L33 [K02913]
rpmH (LDL76_12730): 50S ribosomal protein L34 [K02914]
rpmI (LDL76_00120): 50S ribosomal protein L35 [K02916]
ykgO (LDL76_02460): type B 50S ribosomal protein L36 [K02919]
